Heme A biosynthesis in Teichococcus deserti

Class: Porphyrin-containing compound metabolism. Proteins placed by automatic annotation (unreviewed entries).

Sub-pathway: heme A from heme O
Step 1 of 1: heme a synthase (EC 1.17.99.9). Genes: ctaA (BKE38_14960, A0A1V2H2T2)
  Fe(II)-heme o + 2 A + H2O = Fe(II)-heme a + 2 AH2 [RHEA:63388]
